Exopolysaccharide biosynthesis - Brucella abortus 2308
KEGG pathway bmf00543
Organism: Brucella abortus 2308 (Prokaryotes > Bacteria > Alphaproteobacteria > Brucella)
The steps and any description are KEGG's general ones. This genome's genes are matched to them by orthology.
Class: Metabolism > Glycan biosynthesis and metabolism

Extracellular polysaccharides or exopolysaccharides (EPS) are diverse macromolecules synthesized by microorganisms and secreted into the surrounding environment. Major parts of biofilms for bacterial communities are formed by exopolysaccharides, such as colonic acid, alginate, Psl polysaccharide, poly-N-acetyl-glucosamine and vibrio polysaccharide. Other examples of EPSs include amylovoran and stewartan in plant-pathogenic bacteria, as well as industrially used xanthan.

## Genes
* BAB1_1281: WW/Rsp5/WWP domain:Bacterial transferase hexapeptide repeat:Serine O-acetyltransferase [K00640; EC 2.3.1.30]
